L-phenylalanine biosynthesis in Nonomuraea diastatica

Class: Amino-acid biosynthesis. Proteins placed by automatic annotation (unreviewed entries).

Sub-pathway: phenylpyruvate from prephenate
Step 1 of 1: prephenate dehydratase (EC 4.2.1.51). Genes: pheA (E1294_06725, A0A4R4X1W4)
  prephenate + H(+) = 3-phenylpyruvate + CO2 + H2O [RHEA:21648]
